One subsystem of EMBL GEMs Chitiniphilus shinanonensis DSM 23277, a genome-scale metabolic model of Chitiniphilus shinanonensis DSM 23277: 3 reactions and 4 genes.
The model file names no subsystems; reactions are grouped by the subsystem or pathway that their identifiers have in BiGG, VMH, KEGG or MetaCyc, so a group may be only a fragment of its pathway.

- FMN + H2O -> Phosphate + Riboflavin in the cytosol. ACP1 FMN (EC 3.1.3.2), encoded by WP_026262933.1.
- GTP + 3 H2O -> Formate + 2 H+ + Diphosphate + 2 5 Diamino 6 hydroxy 4 5 phosphoribosylamino pyrimidine in the cytosol. GTP cyclohydrolase II, encoded by WP_018746602.1 or WP_018749054.1.
- H+ + H2O + 2 5 Diamino 6 hydroxy 4 5 phosphoribosylamino pyrimidine -> 5-Amino-6-(5'-phosphoribosylamino)uracil + Ammonium in the cytosol. Diaminohydroxyphosphoribosylaminopyrimidine deaminase, encoded by WP_018749060.1.

Subsystem: Riboflavin metabolism